NAD(+) biosynthesis in Rhodococcus erythropolis PR4

Class: Cofactor biosynthesis. Proteins placed by automatic annotation (unreviewed entries).

Sub-pathway: iminoaspartate from L-aspartate (oxidase route)
Step 1 of 1: L-aspartate oxidase (EC 1.4.3.16). Genes: nadB (RER_34800, C1A0Q3)
  L-aspartate + O2 = iminosuccinate + H2O2 [RHEA:25876]

Sub-pathway: nicotinate D-ribonucleotide from nicotinate
Step 1 of 1: nicotinate phosphoribosyltransferase (EC 6.3.4.21). Genes: pncB (RER_38850, C1A1V8)
  5-phospho-alpha-D-ribose 1-diphosphate + nicotinate + ATP + H2O = nicotinate beta-D-ribonucleotide + ADP + phosphate + diphosphate [RHEA:36163]

Sub-pathway: quinolinate from L-kynurenine
Step 2 of 3: kynureninase (EC 3.7.1.3). Genes: kynU (RER_54640, C0ZSI0)
  L-kynurenine + H2O = anthranilate + L-alanine + H(+) [RHEA:16813]
  3-hydroxy-L-kynurenine + H2O = 3-hydroxyanthranilate + L-alanine + H(+) [RHEA:25143]
Step 3 of 3: 3-hydroxyanthranilate 3,4-dioxygenase (EC 1.13.11.6). Genes: nbaC (RER_04730, C0ZNC9), nbaC (RER_59360, C0ZVF0)
  3-hydroxyanthranilate + O2 = (2Z,4Z)-2-amino-3-carboxymuconate 6-semialdehyde [RHEA:17953]

Sub-pathway: quinolinate from iminoaspartate
Step 1 of 1: quinolinate synthase (EC 2.5.1.72). Genes: nadA (RER_34810, C1A0Q4)
  iminosuccinate + dihydroxyacetone phosphate = quinolinate + phosphate + 2 H2O + H(+) [RHEA:25888]

Sub-pathway: nicotinate D-ribonucleotide from quinolinate
Step 1 of 1: nicotinate-nucleotide diphosphorylase (carboxylating) (EC 2.4.2.19). Genes: nadC (RER_34790, C1A0Q2)
  nicotinate beta-D-ribonucleotide + CO2 + diphosphate = quinolinate + 5-phospho-alpha-D-ribose 1-diphosphate + 2 H(+) [RHEA:12733]

Sub-pathway: deamido-NAD(+) from nicotinate D-ribonucleotide
Step 1 of 1: nicotinate-nucleotide adenylyltransferase (EC 2.7.7.18). Genes: nadD (RER_37760, C1A1J9)
  nicotinate beta-D-ribonucleotide + ATP + H(+) = deamido-NAD(+) + diphosphate [RHEA:22860]
